Pathway: Homologous recombination - Lactobacillus jensenii
KEGG pathway lje03440
Organism: Lactobacillus jensenii (Prokaryotes > Bacteria > Bacilli > Lactobacillus)
Derived from the reference map by orthology, which does not show that the pathway is active here.
Class: Genetic Information Processing > Replication and repair

[Genes]
BUE77_03975: single-stranded-DNA-specific exonuclease RecJ [K07462; EC 3.1.-.-]
BUE77_00780: single-stranded DNA-binding protein [K03111]
BUE77_04900: single-stranded DNA-binding protein [K03111]
BUE77_08095: hypothetical protein [K03111]
BUE77_00800: DNA replication/repair protein RecF [K03629]
BUE77_04335: DNA repair protein RecO [K03584]
BUE77_02240: recombination protein RecR [K06187]
BUE77_03155: recombinase RecA [K03553]
BUE77_06465: DNA polymerase I [K02335; EC 2.7.7.7]
BUE77_07050: Holliday junction DNA helicase RuvA [K03550]
BUE77_07045: Holliday junction DNA helicase RuvB [K03551; EC 5.6.2.4]
BUE77_03705: ATP-dependent DNA helicase RecG [K03655; EC 5.6.2.4]
BUE77_05755: exodeoxyribonuclease V subunit alpha [K03581; EC 3.1.11.5]
BUE77_05525: DNA polymerase III subunit alpha [K02337; EC 2.7.7.7]
polC (BUE77_03900): PolC-type DNA polymerase III [K03763; EC 2.7.7.7]
BUE77_00810: DNA polymerase III subunit beta [K02338; EC 2.7.7.7]
BUE77_02230: DNA polymerase III subunit gamma/tau [K02343; EC 2.7.7.7]
BUE77_05680: DNA polymerase III subunit delta [K02340; EC 2.7.7.7]
BUE77_02260: DNA polymerase III subunit delta [K02341; EC 2.7.7.7]
BUE77_03365: exonuclease [K02342; EC 2.7.7.7]
BUE77_07520: DNA polymerase III subunit epsilon [K02342; EC 2.7.7.7]
BUE77_03650: primosomal protein N' [K04066; EC 5.6.2.4]
